Tetrahydrofolate biosynthesis in Pseudochrobactrum asaccharolyticum

Class: Cofactor biosynthesis. Proteins placed by automatic annotation (unreviewed entries).

Sub-pathway: 2-amino-4-hydroxy-6-hydroxymethyl-7,8-dihydropteridine diphosphate from 7,8-dihydroneopterin triphosphate
Step 3 of 4: dihydroneopterin aldolase (EC 4.1.2.25). Genes: DFR47_10887 (A0A366DPB9)
  7,8-dihydroneopterin = 6-hydroxymethyl-7,8-dihydropterin + glycolaldehyde [RHEA:10540]

Sub-pathway: 7,8-dihydrofolate from 2-amino-4-hydroxy-6-hydroxymethyl-7,8-dihydropteridine diphosphate and 4-aminobenzoate
Step 1 of 2: dihydropteroate synthase (EC 2.5.1.15). Genes: DFR47_10888 (A0A366DRP6)
  (7,8-dihydropterin-6-yl)methyl diphosphate + 4-aminobenzoate = 7,8-dihydropteroate + diphosphate [RHEA:19949]
Step 2 of 2: tetrahydrofolate synthase (EC 6.3.2.17). Genes: DFR47_102591 (A0A366E5Y5)
  (6S)-5,6,7,8-tetrahydrofolyl-(gamma-L-Glu)(n) + L-glutamate + ATP = (6S)-5,6,7,8-tetrahydrofolyl-(gamma-L-Glu)(n+1) + ADP + phosphate + H(+) [RHEA:10580]

Sub-pathway: 5,6,7,8-tetrahydrofolate from 7,8-dihydrofolate
Step 1 of 1: dihydrofolate reductase (EC 1.5.1.3). Genes: DFR47_104269 (A0A366DXX8)
  (6S)-5,6,7,8-tetrahydrofolate + NADP(+) = 7,8-dihydrofolate + NADPH + H(+) [RHEA:15009]

Not placed at a step:
Other members. Genes: DFR47_10886 (A0A366DPE1)
